Phosphatidylethanolamine biosynthesis in Cicer arietinum

Class: Phospholipid metabolism. Proteins placed by automatic annotation (unreviewed entries).

Sub-pathway: phosphatidylethanolamine from CDP-diacylglycerol
Step 1 of 2: CDP-diacylglycerol--serine O-phosphatidyltransferase (EC 2.7.8.8). Genes: LOC101502644 (A0A1S2XZM7)
  a CDP-1,2-diacyl-sn-glycerol + L-serine = a 1,2-diacyl-sn-glycero-3-phospho-L-serine + CMP + H(+) [RHEA:16913]
Step 2 of 2: phosphatidylserine decarboxylase (EC 4.1.1.65). Genes: LOC101504195 (A0A1S2XB81), LOC101507245 (A0A1S3EGC8)
  a 1,2-diacyl-sn-glycero-3-phospho-L-serine + H(+) = a 1,2-diacyl-sn-glycero-3-phosphoethanolamine + CO2 [RHEA:20828]

Sub-pathway: phosphatidylethanolamine from ethanolamine
Step 2 of 3: ethanolamine-phosphate cytidylyltransferase (EC 2.7.7.14). Genes: LOC101513456 (A0A1S2XPQ4), LOC101502573 (A0A1S2YE95)
  phosphoethanolamine + CTP + H(+) = CDP-ethanolamine + diphosphate [RHEA:24592]
